Pathway: Proteasome - Archaeoglobus veneficus
KEGG pathway ave03050
Organism: Archaeoglobus veneficus (Prokaryotes > Archaea > Methanobacteriota > Archaeoglobus)
Projected from a reference pathway through KEGG orthologs, so not all of it need apply to this organism.
Class: Genetic Information Processing > Folding, sorting and degradation

Genes
  Arcve_0998: Proteasome-activating nucleotidase [K03420]
  Arcve_1048: Proteasome subunit alpha [K03432; EC 3.4.25.1]
  Arcve_1166: proteasome endopeptidase complex, beta subunit [K03433; EC 3.4.25.1]
